Ruegeria pomeroyi DSS-3: enzymatic reactions outside pathways, EC 1.3

Source: RPOM246200Cyc

Reactions:
- a palmitoyl-[acp] + NADP+ <=> a (2E)-hexadec-2-enoyl-[acp] + NADPH + H+ (EC 1.3.1.10, 1.3.1.39, 2.3.1.85, 2.3.1.86; RXN-9542)
   enzyme: AMP-binding protein, encoded by SPO_RS12830
   enzyme: enoyl-[acyl-carrier-protein] reductase, encoded by SPO_RS10860, SPO_RS00565
   enzyme: acyl-CoA synthetase, encoded by SPO_RS03420
- caldariellaquinone + succinate [in] => caldariellaquinol + fumarate [in] (EC 1.3.5.1; RXN-15378)
   enzyme: succinate dehydrogenase iron-sulfur subunit, encoded by SPO_RS01835
   enzyme: succinate dehydrogenase, cytochrome b556 subunit, encoded by SPO_RS01820
   enzyme: succinate dehydrogenase flavoprotein subunit, encoded by SPO_RS01830
   enzyme: succinate dehydrogenase, hydrophobic membrane anchor protein, encoded by SPO_RS01825
- (S)-dihydroorotate [in] + a menaquinone => orotate [in] + a menaquinol (EC 1.3.5.2; RXN0-6554)
   enzyme: dihydroorotate dehydrogenase (quinone), encoded by SPO_RS14750
- a lignoceroyl-[acp] + NAD+ <=> a trans-tetracos-2-enoyl-[acp] + NADH + H+ (EC 1.3.1.9; RXN1G-526)
   enzyme: enoyl-ACP reductase, encoded by SPO_RS22050
- decanoyl-CoA + an oxidized electron-transfer flavoprotein + H+ <=> (2E)-dec-2-enoyl-CoA + a reduced electron-transfer flavoprotein (EC 1.3.8.7; RXN-13615)
   enzyme: acyl-CoA dehydrogenase, encoded by SPO_RS21280
- oleoyl-CoA + an oxidized electron-transfer flavoprotein + H+ => (2E,9Z)-octadec-2,9-enoyl-CoA + a reduced electron-transfer flavoprotein (EC 1.3.8; RXN-17775)
   enzyme: acyl-CoA dehydrogenase, encoded by SPO_RS12875, SPO_RS03910, SPO_RS01515, SPO_RS03905, SPO_RS04435, SPO_RS02900, SPO_RS09990, SPO_RS14785, SPO_RS13685, SPO_RS08130, SPO_RS21280, SPO_RS03500, SPO_RS12075, SPO_RS02935, SPO_RS11210, SPO_RS19300, SPO_RS21875, SPO_RS09985
- NAD+ + a (5Z)-dodec-5-enoyl-[acp] <=> a (2E,5Z)-dodeca-3,5-dienoyl-[acp] + NADH + H+ (EC 1.3.1.9; RXN0-2145)
   enzyme: enoyl-ACP reductase, encoded by SPO_RS22050
- cyclohex-1,5-diene-1-carbonyl-CoA + 2 oxidized ferredoxin [iron-sulfur] cluster + 2 ADP + 2 phosphate <=> benzoyl-CoA + 2 reduced ferredoxin [iron-sulfur] cluster + 2 ATP + 2 H2O (EC 1.3.7.8; 1.3.99.15-RXN)
   enzyme: benzoyl-CoA oxygenase/reductase, BoxA protein, encoded by SPO_RS18785
- a (2E,4E)-2,4-dienoyl-CoA + NADPH + H+ => a (2E)-2-enoyl-CoA + NADP+ (EC 1.3.1.34; RXN-7911)
   enzyme: 2,4-dienoyl-CoA reductase, encoded by fadH (SPO_RS18165)
- a (2E,4Z)-2,4-dienoyl-CoA + NADPH => a (3E)-3-enoyl-CoA + NADP+ + H+ (EC 1.3.1.34; RXN-7835)
   enzyme: 2,4-dienoyl-CoA reductase, encoded by fadH (SPO_RS18165)
- isovaleryl-CoA + FAD + H+ <=> 3-methylcrotonyl-CoA + FADH2 (EC 1.3.8.4; RXN-14264)
   enzyme: isovaleryl-CoA dehydrogenase, encoded by SPO_RS14190
- lauroyl-CoA + an oxidized electron-transfer flavoprotein + H+ <=> (2E)-dodec-2-enoyl-CoA + a reduced electron-transfer flavoprotein (EC 1.3.8.7; RXN-14262)
   enzyme: acyl-CoA dehydrogenase, encoded by SPO_RS21280
- 2-trans, 4-cis-undecadienoyl-CoA + NADPH + H+ => 3-trans-undecenoyl-CoA + NADP+ (EC 1.3.1.34; RXN-14776)
   enzyme: 2,4-dienoyl-CoA reductase, encoded by fadH (SPO_RS18165)
- (5Z)-dodecenoyl-CoA + an oxidized electron-transfer flavoprotein + H+ => (2E,5Z)-dodec-2,5-dienoyl-CoA + a reduced electron-transfer flavoprotein (EC 1.3.8; RXN-17796)
   enzyme: acyl-CoA dehydrogenase, encoded by SPO_RS21280, SPO_RS03500, SPO_RS03905, SPO_RS08130, SPO_RS21875, SPO_RS09985, SPO_RS14785, SPO_RS02900, SPO_RS01515, SPO_RS19300, SPO_RS04435, SPO_RS03910, SPO_RS02935, SPO_RS09990, SPO_RS12075, SPO_RS12875, SPO_RS13685, SPO_RS11210
- myristoyl-CoA + an oxidized electron-transfer flavoprotein + H+ <=> (2E)-tetradec-2-enoyl-CoA + a reduced electron-transfer flavoprotein (EC 1.3.8.8; RXN-14131)
   enzyme: acyl-CoA dehydrogenase, encoded by SPO_RS12075, SPO_RS21280
- glutaryl-CoA + an oxidized electron-transfer flavoprotein + 2 H+ <=> crotonyl-CoA + CO2 + a reduced electron-transfer flavoprotein (EC 1.3.8.6; GLUTARYL-COA-DEHYDROGENASE-RXN)
   enzyme: glutaryl-CoA dehydrogenase, encoded by SPO_RS09925
- hexanoyl-CoA + an oxidized electron-transfer flavoprotein + H+ <=> (2E)-hex-2-enoyl-CoA + a reduced electron-transfer flavoprotein (EC 1.3.8.7; RXN-14278)
   enzyme: acyl-CoA dehydrogenase, encoded by SPO_RS21280
- a pimeloyl-[acp] methyl ester + NAD+ <=> a (2E)-enoylpimeloyl-[acp] methyl ester + NADH + H+ (EC 1.3.1.9; RXN-11482)
   enzyme: enoyl-ACP reductase, encoded by SPO_RS22050
- a glutaryl-[acp] methyl ester + NAD+ <=> a (2E)-enoylglutaryl-[acp] methyl ester + NADH + H+ (EC 1.3.1.9; RXN-11478)
   enzyme: enoyl-ACP reductase, encoded by SPO_RS22050
- isoquinoline + an oxidized electron carrier + H2O => isoquinolin-2(1H)-one + a reduced two electron carrier (EC 1.3.99.16; 1.3.99.16-RXN)
   enzyme: isoquinoline 1-oxidoreductase, encoded by SPO_RS14360
   enzyme: isoquinoline 1-oxidoreductase subunit alpha, encoded by SPO_RS14355
- an acyl-[acyl-carrier protein] + NAD+ <=> a trans-2-enoyl-[acyl-carrier protein] + NADH + H+ (EC 1.3.1.9; 1.3.1.9-RXN)
   enzyme: enoyl-ACP reductase, encoded by SPO_RS22050
- (7Z)-hexadecenoyl-CoA + an oxidized electron-transfer flavoprotein + H+ => (2E,7Z)-hexadec-2,7-dienoyl-CoA + a reduced electron-transfer flavoprotein (EC 1.3.8; RXN-17779)
   enzyme: acyl-CoA dehydrogenase, encoded by SPO_RS02900, SPO_RS04435, SPO_RS08130, SPO_RS21280, SPO_RS03905, SPO_RS03910, SPO_RS12875, SPO_RS02935, SPO_RS11210, SPO_RS19300, SPO_RS14785, SPO_RS21875, SPO_RS09985, SPO_RS13685, SPO_RS01515, SPO_RS03500, SPO_RS12075, SPO_RS09990
- acryloyl-CoA + NADPH + H+ => propanoyl-CoA + NADP+ (EC 1.3.1.84; RXN-9087)
   enzyme: acrylyl-CoA reductase AcuI, encoded by SPO_RS09715
- an electron-transfer quinone + succinate [in] => an electron-transfer quinol + fumarate [in] (EC 1.3.5.1; RXN-14971)
   enzyme: succinate dehydrogenase iron-sulfur subunit, encoded by SPO_RS01835
   enzyme: succinate dehydrogenase, hydrophobic membrane anchor protein, encoded by SPO_RS01825
   enzyme: succinate dehydrogenase, cytochrome b556 subunit, encoded by SPO_RS01820
   enzyme: succinate dehydrogenase flavoprotein subunit, encoded by SPO_RS01830
- a medium-chain 2,3,4-saturated fatty acyl CoA + an oxidized electron-transfer flavoprotein + H+ <=> a medium-chain (2E)-2-enoyl-CoA + a reduced electron-transfer flavoprotein (EC 1.3.8.7; RXN-11734)
   enzyme: acyl-CoA dehydrogenase, encoded by SPO_RS21280
- a ubiquinone + (S)-dihydroorotate [in] => a ubiquinol + orotate [in] (EC 1.3.5.2; RXN0-6491)
   enzyme: dihydroorotate dehydrogenase (quinone), encoded by SPO_RS14750
- a (2E,7Z)-hexadeca-2,7-dienoyl-[acp] [cytosol] + NADH [cytosol] + H+ [cytosol] => a (7Z)-hexadec-7-enoyl-[acp] [cytosol] + NAD+ [cytosol] (EC 1.3.1.9; RXN-16624)
   enzyme: enoyl-ACP reductase, encoded by SPO_RS22050
- an oxidized electron-transfer flavoprotein + cis-vaccenoyl-CoA + H+ => (2E,11Z)-octadec-2,11-enoyl-CoA + a reduced electron-transfer flavoprotein (EC 1.3.8; RXN-17784)
   enzyme: acyl-CoA dehydrogenase, encoded by SPO_RS13685, SPO_RS21875, SPO_RS09985, SPO_RS02900, SPO_RS12075, SPO_RS14785, SPO_RS12875, SPO_RS09990, SPO_RS03905, SPO_RS08130, SPO_RS01515, SPO_RS03500, SPO_RS21280, SPO_RS11210, SPO_RS19300, SPO_RS02935, SPO_RS03910, SPO_RS04435
- a decanoyl-[acp] + NADP+ <=> a (2E)-dec-2-enoyl-[acp] + NADPH + H+ (EC 1.3.1.10, 1.3.1.39, 2.3.1.85, 2.3.1.86; RXN-9530)
   enzyme: AMP-binding protein, encoded by SPO_RS12830
   enzyme: acyl-CoA synthetase, encoded by SPO_RS03420
   enzyme: enoyl-[acyl-carrier-protein] reductase, encoded by SPO_RS00565, SPO_RS10860
- (2E,4E)-tetradecadienoyl-CoA + NADPH + H+ => 3-trans-tetradecenoyl-CoA + NADP+ (EC 1.3.1.34; RXN-14715)
   enzyme: 2,4-dienoyl-CoA reductase, encoded by fadH (SPO_RS18165)
- octanoyl-CoA + an oxidized electron-transfer flavoprotein + H+ <=> (2E)-oct-2-enoyl-CoA + a reduced electron-transfer flavoprotein (EC 1.3.8.7; RXN-14229)
   enzyme: acyl-CoA dehydrogenase, encoded by SPO_RS21280
- H+ + (2E,4Z)-deca-2,4-dienoyl-CoA + NADPH => (2E)-dec-2-enoyl-CoA + NADP+ (EC 1.3.1.34; DIENOYLCOAREDUCT-RXN)
   enzyme: 2,4-dienoyl-CoA reductase, encoded by fadH (SPO_RS18165)
- a myristoyl-[acp] + NADP+ <=> a (2E)-tetradec-2-enoyl-[acp] + NADPH + H+ (EC 1.3.1.10, 1.3.1.39, 2.3.1.85, 2.3.1.86; RXN-9538)
   enzyme: AMP-binding protein, encoded by SPO_RS12830
   enzyme: enoyl-[acyl-carrier-protein] reductase, encoded by SPO_RS00565, SPO_RS10860
   enzyme: acyl-CoA synthetase, encoded by SPO_RS03420
- a butanoyl-[acp] + NADP+ <=> a (2E)-but-2-enoyl-[acp] + NADPH + H+ (EC 1.3.1.10, 1.3.1.39, 2.3.1.85, 2.3.1.86; RXN-9515)
   enzyme: AMP-binding protein, encoded by SPO_RS12830
   enzyme: enoyl-[acyl-carrier-protein] reductase, encoded by SPO_RS00565, SPO_RS10860
   enzyme: acyl-CoA synthetase, encoded by SPO_RS03420
- a hexanoyl-[acp] + NADP+ <=> a (2E)-hex-2-enoyl-[acp] + NADPH + H+ (EC 1.3.1.10, 1.3.1.39, 2.3.1.85, 2.3.1.86; RXN-9521)
   enzyme: enoyl-[acyl-carrier-protein] reductase, encoded by SPO_RS10860, SPO_RS00565
   enzyme: acyl-CoA synthetase, encoded by SPO_RS03420
   enzyme: AMP-binding protein, encoded by SPO_RS12830
- acryloyl-CoA + CO2 + NADPH => (R)-methylmalonyl-CoA + NADP+ (EC 1.3.1.85; RXN-18384)
   enzyme: crotonyl-CoA carboxylase/reductase, encoded by SPO_RS01875
- a long-chain 2,3,4-saturated fatty acyl CoA + an oxidized electron-transfer flavoprotein + H+ <=> a long-chain (2E)-2-enoyl-CoA + a reduced electron-transfer flavoprotein (EC 1.3.8.8; LONG-CHAIN-ACYL-COA-DEHYDROGENASE-RXN)
   enzyme: acyl-CoA dehydrogenase, encoded by SPO_RS21280, SPO_RS12075
- an oxidized electron-transfer flavoprotein + palmitoleoyl-CoA + H+ => (2E,9Z)-hexadec-2,9-enoyl-CoA + a reduced electron-transfer flavoprotein (EC 1.3.8; RXN-17788)
   enzyme: acyl-CoA dehydrogenase, encoded by SPO_RS19300, SPO_RS12075, SPO_RS03500, SPO_RS02900, SPO_RS09990, SPO_RS03905, SPO_RS13685, SPO_RS03910, SPO_RS08130, SPO_RS21280, SPO_RS14785, SPO_RS02935, SPO_RS11210, SPO_RS12875, SPO_RS04435, SPO_RS09985, SPO_RS21875, SPO_RS01515
- (5Z)-tetradecenoyl-CoA + an oxidized electron-transfer flavoprotein + H+ => (2E,5Z)-tetradec-2,5-enoyl-CoA + a reduced electron-transfer flavoprotein (EC 1.3.8; RXN-17783)
   enzyme: acyl-CoA dehydrogenase, encoded by SPO_RS02935, SPO_RS09985, SPO_RS21875, SPO_RS03905, SPO_RS12075, SPO_RS03500, SPO_RS12875, SPO_RS19300, SPO_RS02900, SPO_RS01515, SPO_RS09990, SPO_RS03910, SPO_RS13685, SPO_RS21280, SPO_RS14785, SPO_RS11210, SPO_RS04435, SPO_RS08130
- an octanoyl-[acp] + NADP+ <=> a (2E)-oct-2-enoyl-[acp] + NADPH + H+ (EC 1.3.1.10, 1.3.1.39, 2.3.1.85, 2.3.1.86; RXN-9526)
   enzyme: acyl-CoA synthetase, encoded by SPO_RS03420
   enzyme: enoyl-[acyl-carrier-protein] reductase, encoded by SPO_RS10860, SPO_RS00565
   enzyme: AMP-binding protein, encoded by SPO_RS12830
- a (2E,4E)-2,4-dienoyl-CoA + NADPH => a (3E)-3-enoyl-CoA + NADP+ (EC 1.3.1.34; RXN-12521)
   enzyme: 2,4-dienoyl-CoA reductase, encoded by fadH (SPO_RS18165)
- 5,6-dihydrothymine + NAD+ <=> thymine + NADH + H+ (EC 1.3.1.1; RXN0-6565)
   enzyme: dihydropyrimidine dehydrogenase subunit B, encoded by SPO_RS09040
- a (2E,5Z)-tetradeca-2,5-dienoyl-[acp] [cytosol] + NADH [cytosol] + H+ [cytosol] => a (5Z)-tetradec-5-enoyl-[acp] [cytosol] + NAD+ [cytosol] (EC 1.3.1.9; RXN-16620)
   enzyme: enoyl-ACP reductase, encoded by SPO_RS22050
- a behenoyl-[acp] + NAD+ <=> a (2E)-docos-2-enoyl-[acp] + NADH + H+ (EC 1.3.1.9; RXN1G-488)
   enzyme: enoyl-ACP reductase, encoded by SPO_RS22050
- 2-trans, 4-trans-undecadienoyl-CoA + NADPH + H+ => 3-trans-undecenoyl-CoA + NADP+ (EC 1.3.1.34; RXN-14790)
   enzyme: 2,4-dienoyl-CoA reductase, encoded by fadH (SPO_RS18165)
- a 5,6-dihydrouracil20 in tRNA + NAD(P)+ <=> a uracil20 in tRNA + NAD(P)H + H+ (EC 1.3.1.91; RXN-12456)
   enzyme: tRNA dihydrouridine(20/20a) synthase DusA, encoded by SPO_RS12045
- (7Z)-tetradecenoyl-CoA + an oxidized electron-transfer flavoprotein + H+ => (2E,7Z)-tetradec-2,7-enoyl-CoA + a reduced electron-transfer flavoprotein (EC 1.3.8; RXN-17792)
   enzyme: acyl-CoA dehydrogenase, encoded by SPO_RS08130, SPO_RS19300, SPO_RS11210, SPO_RS04435, SPO_RS02935, SPO_RS03500, SPO_RS09985, SPO_RS14785, SPO_RS21875, SPO_RS01515, SPO_RS03910, SPO_RS12875, SPO_RS13685, SPO_RS02900, SPO_RS12075, SPO_RS09990, SPO_RS03905, SPO_RS21280
- (11Z)-hexadecenoyl-CoA [in] + an oxidized electron-transfer flavoprotein [in] + H+ [in] <=> (2E,11Z)-hexadec-2,11-dienoyl-CoA [in] + a reduced electron-transfer flavoprotein [in] (EC 1.3.8.9; RXN-16557)
   enzyme: acyl-CoA dehydrogenase, encoded by SPO_RS21280
- an arachidoyl-[acp] + NAD+ <=> a (2E)-icos-2-enoyl-[acp] + NADH + H+ (EC 1.3.1.9; RXN1G-395)
   enzyme: enoyl-ACP reductase, encoded by SPO_RS22050
- a (2E,9Z)-octadeca-2,9-dienoyl-[acp] + NADH + H+ => an oleoyl-[acp] + NAD+ (EC 1.3.1.9; RXN-16628)
   enzyme: enoyl-ACP reductase, encoded by SPO_RS22050
- a very-long-chain 2,3,4-saturated fatty acyl CoA [in] + an oxidized electron-transfer flavoprotein [in] + H+ [in] <=> a very-long-chain (2E)-2-enoyl-CoA [in] + a reduced electron-transfer flavoprotein [in] (EC 1.3.8.9; RXN-13451)
   enzyme: acyl-CoA dehydrogenase, encoded by SPO_RS21280
- palmitoyl-CoA [in] + an oxidized electron-transfer flavoprotein [in] + H+ [in] => (2E)-hexadec-2-enoyl-CoA [in] + a reduced electron-transfer flavoprotein [in] (EC 1.3.8.9; RXN-16540)
   enzyme: acyl-CoA dehydrogenase, encoded by SPO_RS21280
- a cerotoyl-[acp] + NAD+ <=> a trans-hexacos-2-enoyl-[acp] + NADH + H+ (EC 1.3.1.9; RXN-10062)
   enzyme: enoyl-ACP reductase, encoded by SPO_RS22050
- a dodecanoyl-[acp] + NADP+ <=> a (2E)-dodec-2-enoyl-[acp] + NADPH + H+ (EC 1.3.1.10, 1.3.1.39, 2.3.1.85, 2.3.1.86; RXN-9534)
   enzyme: enoyl-[acyl-carrier-protein] reductase, encoded by SPO_RS10860, SPO_RS00565
   enzyme: acyl-CoA synthetase, encoded by SPO_RS03420
   enzyme: AMP-binding protein, encoded by SPO_RS12830
- 5,6-dihydrouracil + NAD+ <=> uracil + NADH + H+ (EC 1.3.1.1; DIHYDROURACIL-DEHYDROGENASE-NAD+-RXN)
   enzyme: dihydropyrimidine dehydrogenase subunit B, encoded by SPO_RS09040
- a (2E,11Z)-octadeca-2,11-dienoyl-[acp] + NADH + H+ => a cis-vaccenoyl-[acp] + NAD+ (EC 1.3.1.9; RXN-9558)
   enzyme: enoyl-ACP reductase, encoded by SPO_RS22050
- a 3,5,7,9,11,13,15-hepta-oxo-hexadecanoyl-[PKS-acp] + NADPH + H+ => 9-hydroxy-3,5,7,11,13,15-hexaoxohexadecanoyl-[PKS-acp] + NADP+ (EC 1.3.1; RXN1A0-6303)
   enzyme: aldo/keto reductase, encoded by SPO_RS06610, SPO_RS21585, SPO_RS03250
